# Citrate cycle (TCA cycle) - Halalkaliarchaeum sp. AArc-CO
KEGG pathway haaa00020
Organism: Halalkaliarchaeum sp. AArc-CO (Prokaryotes > Archaea > Methanobacteriota > Halalkaliarchaeum)
The steps and any description are KEGG's general ones. This genome's genes are matched to them by orthology.
Class: Metabolism > Carbohydrate metabolism

[Citrate cycle (TCA cycle, Krebs cycle) (module M00009, complete in this genome)]
1) Acetyl-CoA + Oxaloacetate <=> Citrate. Citrate + CoA <=> Acetyl-CoA + H2O + Oxaloacetate (R00351, EC 2.3.3.5). Catalysed by 2-methylcitrate synthase: gltA (AArcCO_2237).
2) Citrate <=> Isocitrate. Citrate <=> cis-Aconitate + H2O (R01325, EC 4.2.1.3). Catalysed by aconitate hydratase A / 2-methylisocitrate dehydratase: acnA (AArcCO_0934), acnA2 (AArcCO_2928). Then: Isocitrate <=> cis-Aconitate + H2O (R01900, EC 4.2.1.3). Catalysed by aconitate hydratase A / 2-methylisocitrate dehydratase: acnA, acnA2. Alternatively: Citrate <=> Isocitrate (R01324, EC 4.2.1.3). Catalysed by aconitate hydratase A / 2-methylisocitrate dehydratase: acnA, acnA2.
3) Isocitrate => 2-Oxoglutarate. Isocitrate + NADP+ <=> Oxalosuccinate + NADPH + H+ (R01899, EC 1.1.1.42). Catalysed by isocitrate dehydrogenase: icd (AArcCO_1833). Then: Oxalosuccinate <=> 2-Oxoglutarate + CO2 (R00268, EC 1.1.1.42). Catalysed by isocitrate dehydrogenase: icd. Alternatively: Isocitrate + NADP+ <=> 2-Oxoglutarate + CO2 + NADPH + H+ (R00267, EC 1.1.1.42). Catalysed by isocitrate dehydrogenase: icd.
4) 2-Oxoglutarate + Enzyme N6-(lipoyl)lysine => [Dihydrolipoyllysine-residue succinyltransferase] S-succinyldihydrolipoyllysine. Reaction R00621 then R03316 or R01700. No gene is listed for this step.
5) [Dihydrolipoyllysine-residue succinyltransferase] S-succinyldihydrolipoyllysine <=> Succinyl-CoA + Enzyme N6-(dihydrolipoyl)lysine. Reaction R02570. No gene is listed for this step.
6) Enzyme N6-(dihydrolipoyl)lysine <=> Enzyme N6-(lipoyl)lysine. Enzyme N6-(dihydrolipoyl)lysine + NAD+ <=> Enzyme N6-(lipoyl)lysine + NADH + H+ (R07618, EC 1.8.1.4). Catalysed by dihydrolipoyl dehydrogenase: lpd2 (AArcCO_2224).
- Alternative to steps 4-5: 2-Oxoglutarate <=> Succinyl-CoA. 2 Reduced ferredoxin + Succinyl-CoA + CO2 + 2 H+ <=> 2 Oxidized ferredoxin + 2-Oxoglutarate + CoA (R01197, EC 1.2.7.11, 1.2.7.3). Catalysed by 2-oxoglutarate/2-oxoacid ferredoxin oxidoreductase subunit alpha: porA2 (AArcCO_0213), porA4 (AArcCO_0358); 2-oxoglutarate/2-oxoacid ferredoxin oxidoreductase subunit beta: porB2 (AArcCO_0214), porB4 (AArcCO_0359); 2-oxoglutarate ferredoxin oxidoreductase subunit delta: AArcCO_0212; 2-oxoglutarate ferredoxin oxidoreductase subunit gamma: porG2 (AArcCO_0215).
7) Succinyl-CoA <=> Succinate. ATP + Succinate + CoA <=> ADP + Orthophosphate + Succinyl-CoA (R00405, EC 6.2.1.5). Catalysed by succinyl-CoA synthetase alpha subunit: sucD (AArcCO_0713); succinyl-CoA synthetase beta subunit: sucC (AArcCO_0712).
8) Succinate <=> Fumarate. Quinone + Succinate <=> Hydroquinone + Fumarate (R02164, EC 1.3.5.1). Catalysed by succinate dehydrogenase flavoprotein subunit: sdhA (AArcCO_0754), sdhA2 (AArcCO_0755); succinate dehydrogenase iron-sulfur subunit: frdB (AArcCO_0753); succinate dehydrogenase cytochrome b subunit: sdhC (AArcCO_0751); succinate dehydrogenase membrane anchor subunit: sdhD (AArcCO_0752).
9) Fumarate <=> (S)-Malate. (S)-Malate <=> Fumarate + H2O (R01082, EC 4.2.1.2). Catalysed by fumarate hydratase, class II: fumC (AArcCO_2516).
10) (S)-Malate <=> Oxaloacetate. (S)-Malate + NAD+ <=> Oxaloacetate + NADH + H+ (R00342, EC 1.1.1.37). Catalysed by malate dehydrogenase: mdh (AArcCO_0189).

[Pyruvate oxidation, pyruvate => acetyl-CoA (module M00307, complete in this genome)]
1) Pyruvate + Thiamin diphosphate => 2-(alpha-Hydroxyethyl)thiamine diphosphate. Pyruvate + Thiamin diphosphate <=> 2-(alpha-Hydroxyethyl)thiamine diphosphate + CO2 (R00014, EC 1.2.4.1). Catalysed by pyruvate dehydrogenase E1 component subunit alpha: acoA (AArcCO_0471), acoA3 (AArcCO_2221); pyruvate dehydrogenase E1 component subunit beta: acoB2 (AArcCO_2222).
2) 2-(alpha-Hydroxyethyl)thiamine diphosphate + Enzyme N6-(lipoyl)lysine <=> [Dihydrolipoyllysine-residue acetyltransferase] S-acetyldihydrolipoyllysine + Thiamin diphosphate (R03270, EC 1.2.4.1). Catalysed by pyruvate dehydrogenase E1 component subunit alpha: acoA, acoA3; pyruvate dehydrogenase E1 component subunit beta: acoB2.
3) [Dihydrolipoyllysine-residue acetyltransferase] S-acetyldihydrolipoyllysine <=> Acetyl-CoA + Enzyme N6-(dihydrolipoyl)lysine. Reaction R02569. No gene is listed for this step.
- Alternative to steps 1-3: Pyruvate => Acetyl-CoA. Pyruvate + CoA + NAD+ <=> Acetyl-CoA + CO2 + NADH + H+ (R00209, EC 1.2.1.104). Catalysed by pyruvate dehydrogenase E1 component subunit alpha: acoA, acoA3; pyruvate dehydrogenase E1 component subunit beta: acoB2; dihydrolipoyl dehydrogenase: lpd2. Alternatively: 2 Reduced ferredoxin + Acetyl-CoA + CO2 + 2 H+ <=> 2 Oxidized ferredoxin + Pyruvate + CoA (R01196, EC 1.2.7.1, 1.2.7.11). Catalysed by pyruvate ferredoxin oxidoreductase alpha subunit: porA (AArcCO_0209), porA3 (AArcCO_0257), porA5 (AArcCO_0756); pyruvate ferredoxin oxidoreductase beta subunit: porB (AArcCO_0210), porB3 (AArcCO_0256), porB5 (AArcCO_0757); pyruvate ferredoxin oxidoreductase delta subunit: porD2 (AArcCO_0258); pyruvate ferredoxin oxidoreductase gamma subunit: porG (AArcCO_0207), porG3 (AArcCO_0259); 2-oxoglutarate/2-oxoacid ferredoxin oxidoreductase subunit alpha: porA2, porA4; 2-oxoglutarate/2-oxoacid ferredoxin oxidoreductase subunit beta: porB2, porB4.
4) Enzyme N6-(dihydrolipoyl)lysine <=> Enzyme N6-(lipoyl)lysine. Reaction R07618 (lpd2), as in step 6 of module M00009.

[Modules complete in this genome]
- Citrate cycle, first carbon oxidation, oxaloacetate => 2-oxoglutarate (M00010)
- Citrate cycle, second carbon oxidation, 2-oxoglutarate => oxaloacetate (M00011)
- Citrate cycle (TCA cycle, Krebs cycle) (M00009)
- Pyruvate oxidation, pyruvate => acetyl-CoA (M00307)
